Organism: Arabidopsis thaliana
Source: MapMan bin assignment (Mercator4 X4, Ensembl Plants 39)

Genes assigned to this bin (6):
ACS4, ACS11, ACS6, ACS1, ACS2, ACS5

MapMan bin: Phytohormones > ethylene > synthesis > 1-aminocyclopropane-1-carboxylate (ACC) synthase
Identifier: 11.5.1.1
Parent bin: Phytohormones > ethylene > synthesis
